AGORA2 Moraxella catarrhalis BC1: Arginine and proline metabolism
Organism: Moraxella catarrhalis BC1
17 reactions and 16 genes.
Reactions are grouped by the subsystem they have in other AGORA2 strains.

1. 1-Pyrroline-4-hydroxy-2-carboxylate aminohydrolase (decyclizing), EC 3.5.4.22
   1-Pyrroline-4-hydroxy-2-carboxylate + H2O + H+ <=> 2,5-Dioxopentanoate + Ammonium  (cytoplasm)
   Genes: E9Q_RS03190
   MetaNetX MNXR93752

2. 5-deoxyadenosine nuclosidase
   5-Deoxyadenosine + H2O => 5-deoxyribose + Adenine  (cytoplasm)

3. Arginine deiminase, EC 3.5.3.6
   L-arginine + H2O => L-citrulline + Ammonium  (cytoplasm)
   MetaNetX MNXR81722

4. Arginine racemase
   L-arginine <=> D-arginine  (cytoplasm)
   Genes: E9Q_RS02760

5. Carbamate kinase, EC 2.7.2.2
   ATP + CO2 + Ammonium <=> ADP + Carbamoyl phosphate + 2 H+  (cytoplasm)
   MetaNetX MNXR81878

6. N-acetylornithine carbamoyltransferase, EC 2.1.3.9
   N(2)-acetyl-L-ornithine + Carbamoyl phosphate => N-Acetyl-L-citrulline + phosphate  (cytoplasm)
   Genes: E9Q_RS05380 or WP_003667769.1
   MetaNetX MNXR8742

7. Creatinine iminohydrolase
   creatinine + H2O + H+ <=> N-Methylhydantoin + Ammonium  (cytoplasm)
   Genes: E9Q_RS03230 or E9Q_RS04500 or WP_003660359.1

8. L-Erythro-4-Hydroxyglutamate:2-Oxoglutarate Aminotransferase, EC 2.6.1.1
   2-Oxoglutarate + erythro-4-hydroxy-L-glutamate(1-) => 4-hydroxy-2-oxoglutarate(2-) + L-glutamate  (cytoplasm)
   Genes: E9Q_RS07375
   MetaNetX MNXR33771

9. gamma-glutamyl-gamma aminobutyric acid dehydrogenase, EC 1.2.1.-
   gamma-glutamyl-gamma-butyraldehyde + H2O + NADP+ <=> gamma-glutamyl-gamma aminobutyric acid + 2 H+ + NADPH  (cytoplasm)
   Genes: WP_003660239.1 or E9Q_RS03645
   MetaNetX MNXR2598

10. gamma-glutamyl-gamma-aminobutyric acid hydrolase, EC 3.5.1.94
   gamma-glutamyl-gamma aminobutyric acid + H2O => 4-Aminobutanoate + L-glutamate  (cytoplasm)
   Genes: WP_003659195.1

11. Gamma-glutamyl-gamma aminobutyric acid dehydrogenase, NAD, EC 1.2.1.-
   gamma-glutamyl-gamma-butyraldehyde + H2O + NAD+ <=> gamma-glutamyl-gamma aminobutyric acid + 2 H+ + NADH  (cytoplasm)
   Genes: WP_003660239.1 or E9Q_RS03645
   MetaNetX MNXR85589

12. Glutathionylspermidine synthetase, EC 6.3.1.8
   ATP + Reduced glutathione + Spermidine => ADP + Glutathionylspermidine + H+ + phosphate  (cytoplasm)
   Genes: WP_003661800.1
   MetaNetX MNXR2823

13. ornithine transaminase, EC 2.6.1.13
   2-Oxoglutarate + Ornithine => L-Glutamate 5-semialdehyde + L-glutamate  (cytoplasm)
   Genes: E9Q_RS03265
   MetaNetX MNXR32050

14. L-ProlineNADP+ 5-oxidoreductase, EC 1.5.1.2
   NADP+ + L-proline <=> 1-Pyrroline-5-carboxylate + 2 H+ + NADPH  (cytoplasm)
   Genes: WP_003668068.1 or E9Q_RS06730
   MetaNetX MNXR7299

15. L-ProlineNAD+ 5-Oxidoreductase, EC 1.5.1.2, 1.5.99.8
   NAD+ + L-proline => 1-Pyrroline-5-carboxylate + 2 H+ + NADH  (cytoplasm)
   Genes: WP_003668068.1 or E9Q_RS06730
   Rhea 14108; KEGG R01248; MetaNetX MNXR102303

16. Proline Dehydrogenase, EC 1.5.-.-, 1.5.99.8
   FAD + L-proline => 1-Pyrroline-5-carboxylate + FADH2 + H+  (cytoplasm)
   Genes: E9Q_RS08525
   KEGG R10507; MetaNetX MNXR103187

17. Proline dehydrogenase (trans-4-Hydroxy-L-proline), EC 1.5.99.8
   trans-4-hydroxy-L-proline + FAD <=> L-1-Pyrroline-3-hydroxy-5-carboxylate + FADH2 + H+  (cytoplasm)
   Genes: E9Q_RS08525
   MetaNetX MNXR85051